Organism: Beta vulgaris
Source: MapMan bin assignment (PLAZA 5.0)

Genes assigned to this bin (1):
- EL10Ac7g16905

MapMan bin: Carbohydrate metabolism > nucleotide sugar biosynthesis > UDP-N-acetylglucosamine biosynthesis > de novo biosynthesis > UDP-N-acetylglucosamine pyrophosphorylase
Identifier: 3.13.9.1.4
Parent bin: Carbohydrate metabolism > nucleotide sugar biosynthesis > UDP-N-acetylglucosamine biosynthesis > de novo biosynthesis
